One subsystem of EMBL GEMs Acidomonas methanolica NBRC 104435 MB58, a genome-scale metabolic model of Acidomonas methanolica NBRC 104435 MB58: 43 reactions and 18 genes.
The model file names no subsystems; reactions are grouped by the subsystem or pathway that their identifiers have in BiGG, VMH, KEGG or MetaCyc, so a group may be only a fragment of its pathway.

- 3-Oxododecanoyl-CoA + CoA → Acetyl-CoA + Decanoyl-CoA (n-C10:0CoA) in the cytosol. Acetyl-CoA C-acyltransferase (decanoyl-CoA) (r) (EC 2.3.1.9), encoded by WP_042056588.1.
- 2 Acetyl-CoA ⇌ Acetoacetyl-CoA + CoA in the cytosol. Acetyl-CoA C-acetyltransferase (EC 2.3.1.9), encoded by WP_042056588.1 or WP_042062528.1.
- Acetoacetyl-CoA + H+ + NADH ⇌ (S)-3-Hydroxybutanoyl-CoA + NAD+ in the cytosol. 3-hydroxyacyl-CoA dehydrogenase (acetoacetyl-CoA) (EC 1.1.1.35), encoded by WP_042061297.1.
- Acetoacetyl-CoA + CoA → 2 Acetyl-CoA in the cytosol. 3-ketoacyl-CoA thiolase (EC 2.3.1.9), encoded by WP_042055176.1 or WP_042056588.1.
- Acetyl-CoA + Butanoyl-CoA ⇌ 3-Oxohexanoyl-CoA + CoA in the cytosol. Acetyl-CoA C-acyltransferase (butanoyl-CoA) (r) (EC 2.3.1.9), encoded by WP_042056588.1.
- 3-Oxohexanoyl-CoA + H+ + NADH ⇌ (S)-3-Hydroxyhexanoyl-CoA + NAD+ in the cytosol. 3-hydroxyacyl-CoA dehydrogenase (3-oxohexanoyl-CoA) (EC 1.1.1.35), encoded by WP_042061297.1 or WP_081797427.1.
- (S)-3-Hydroxyhexanoyl-CoA ⇌ H2O + Trans-Hex-2-enoyl-CoA in the cytosol. 3-hydroxyacyl-CoA dehydratase (3-hydroxyhexanoyl-CoA) (EC 4.2.1.74), no gene assigned.
- FAD + Hexanoyl-CoA (n-C6:0CoA) ⇌ FADH2 + Trans-Hex-2-enoyl-CoA in the cytosol. Acyl-CoA dehydrogenase (hexanoyl-CoA) (EC 1.3.99.3), encoded by WP_042056589.1 or WP_081797953.1.
- Acetyl-CoA + Hexanoyl-CoA (n-C6:0CoA) ⇌ 3-Oxooctanoyl-CoA + CoA in the cytosol. Acetyl-CoA C-acyltransferase (hexanoyl-CoA) (r) (EC 2.3.1.9), encoded by WP_042056588.1.
- 3-Oxooctanoyl-CoA + H+ + NADH ⇌ (S)-3-Hydroxyoctanoyl-CoA + NAD+ in the cytosol. 3-hydroxyacyl-CoA dehydrogenase (3-oxooctanoyl-CoA) (EC 1.1.1.35), encoded by WP_042061297.1 or WP_081797427.1.
- (S)-3-Hydroxyoctanoyl-CoA ⇌ H2O + Trans-Oct-2-enoyl-CoA in the cytosol. 3-hydroxyacyl-CoA dehydratase (3-hydroxyoctanoyl-CoA) (EC 4.2.1.74), no gene assigned.
- FAD + Octanoyl-CoA (n-C8:0CoA) ⇌ FADH2 + Trans-Oct-2-enoyl-CoA in the cytosol. Acyl-CoA dehydrogenase (octanoyl-CoA) (EC 1.3.99.3), encoded by WP_042056589.1.
- Acetyl-CoA + Octanoyl-CoA (n-C8:0CoA) ⇌ 3-Oxodecanoyl-CoA + CoA in the cytosol. Acetyl-CoA C-acyltransferase (octanoyl-CoA) (r) (EC 2.3.1.9), encoded by WP_042056588.1.
- 3-Oxodecanoyl-CoA + H+ + NADH ⇌ (S)-3-Hydroxydecanoyl-CoA + NAD+ in the cytosol. 3-hydroxyacyl-CoA dehydrogenase (3-oxodecanoyl-CoA) (EC 1.1.1.35), encoded by WP_042061297.1 or WP_081797427.1.
- Acetyl-CoA + Dodecanoyl-CoA (n-C12:0CoA) ⇌ 3-Oxotetradecanoyl-CoA + CoA in the cytosol. Acetyl-CoA C-acyltransferase (dodecanoyl-CoA) (r) (EC 2.3.1.9), encoded by WP_042056588.1.
- 3-Oxotetradecanoyl-CoA + H+ + NADH ⇌ (S)-3-Hydroxytetradecanoyl-CoA + NAD+ in the cytosol. 3-hydroxyacyl-CoA dehydrogenase (3-oxotetradecanoyl-CoA) (EC 1.1.1.35), encoded by WP_042061297.1 or WP_081797427.1.
- (S)-3-Hydroxytetradecanoyl-CoA ⇌ H2O + Trans-Tetradec-2-enoyl-CoA in the cytosol. 3-hydroxyacyl-CoA dehydratase (3-hydroxytetradecanoyl-CoA) (EC 4.2.1.74), no gene assigned.
- FAD + Tetradecanoyl-CoA (n-C14:0CoA) ⇌ FADH2 + Trans-Tetradec-2-enoyl-CoA in the cytosol. Acyl-CoA dehydrogenase (tetradecanoyl-CoA) (EC 1.3.99.3), encoded by WP_042056589.1.
- Tetradecenoyl-CoA (n-C14:1CoA) ⇌ Trans-Tetradec-2-enoyl-CoA in the cytosol. 3-cis-2-trans-enoyl-CoA isomerase (EC 5.3.3.8), no gene assigned.
- Acetyl-CoA + Tetradecanoyl-CoA (n-C14:0CoA) ⇌ 3-Oxohexadecanoyl-CoA + CoA in the cytosol. Acetyl-CoA C-acyltransferase (tetradecanoyl-CoA) (r) (EC 2.3.1.9), encoded by WP_042056588.1.
- 3-Oxohexadecanoyl-CoA + H+ + NADH ⇌ (S)-3-Hydroxyhexadecanoyl-CoA + NAD+ in the cytosol. 3-hydroxyacyl-CoA dehydrogenase (3-oxohexadecanoyl-CoA) (EC 1.1.1.35), encoded by WP_042061297.1 or WP_081797427.1.
- (S)-3-Hydroxyhexadecanoyl-CoA ⇌ H2O + Trans-Hexadec-2-enoyl-CoA in the cytosol. 3-hydroxyacyl-CoA dehydratase (3-hydroxyhexadecanoyl-CoA) (EC 4.2.1.74), no gene assigned.
- FAD + Palmitoyl-CoA (n-C16:0CoA) ⇌ FADH2 + Trans-Hexadec-2-enoyl-CoA in the cytosol. Acyl-CoA dehydrogenase (hexadecanoyl-CoA) (EC 1.3.99.3), encoded by WP_042056589.1.
- Hexadecenoyl-CoA (n-C16:1CoA) ⇌ Trans-Hexadec-2-enoyl-CoA in the cytosol. 3-cis-2-trans-enoyl-CoA isomerase (EC 5.3.3.8), no gene assigned.
- 3-Oxooctadecanoyl-CoA + CoA ⇌ Acetyl-CoA + Palmitoyl-CoA (n-C16:0CoA) in the cytosol. Acetyl-CoA acyltransferase (hexadecanoyl-CoA), (r), encoded by WP_042056588.1.
- Acetyl-CoA + ATP + Bicarbonate → ADP + H+ + Malonyl-CoA + Phosphate in the cytosol. Acetyl-CoA carboxylase (EC 6.4.1.2), encoded by WP_042057317.1 and WP_042057318.1 and WP_042061082.1 and WP_042062051.1.
- Acyl carrier protein + Malonyl-CoA ⇌ CoA + Malonyl-[acyl-carrier protein] in the cytosol. Malonyl-CoA-ACP transacylase (EC 2.3.1.86), encoded by WP_042057391.1.
- Acetyl-ACP + H+ + Malonyl-[acyl-carrier protein] → Acyl carrier protein + Acetoacetyl-ACP + CO2 in the cytosol. Beta-ketoacyl-ACP synthase (EC 2.3.1.86), encoded by WP_042057386.1 or WP_042057778.1 or WP_081797832.1.
- Acyl carrier protein + Acetyl-CoA ⇌ Acetyl-ACP + CoA in the cytosol. Acetyl-CoA ACP transacylase (EC 2.3.1.86), encoded by WP_042057386.1 or WP_042057778.1 or (WP_003618476.1 and WP_042057778.1).
- Acetyl-CoA + H+ + Malonyl-[acyl-carrier protein] → Acetoacetyl-ACP + CO2 + CoA in the cytosol. Beta-ketoacyl-ACP synthase (2) (EC 2.3.1.180), encoded by WP_042057386.1 or WP_042057778.1.
- Dodecanoyl-ACP (n-C12:0ACP) + 2 H+ + Malonyl-[acyl-carrier protein] + NADPH → (R)-3-Hydroxytetradecanoyl-[acyl-carrier protein] + Acyl carrier protein + CO2 + NADP+ in the cytosol. 3-hydroxy-myristoyl-ACP synthesis, encoded by WP_042057386.1 and WP_042057389.1.
- H+ + Malonyl-[acyl-carrier protein] → Acetyl-ACP + CO2 in the cytosol. Malonyl-ACP decarboxylase (EC 4.1.1.87), encoded by WP_042057386.1 or WP_042057778.1 or WP_081797832.1.
- Decanoyl-CoA (n-C10:0CoA) + FAD ⇌ Trans-Dec-2-enoyl-CoA + FADH2 in the cytosol. Acyl-CoA dehydrogenase (decanoyl-CoA) (EC 1.3.99.3), encoded by WP_042056589.1.
- Butanoyl-CoA + FAD ⇌ Crotonoyl-CoA + FADH2 in the cytosol. Acyl-CoA dehydrogenase (butanoyl-CoA) (EC 1.3.99.3), encoded by WP_042056589.1 or WP_081797953.1.
- Dodecanoyl-CoA (n-C12:0CoA) + FAD → Trans-Dodec-2-enoyl-CoA + FADH2 in the cytosol. Acyl-CoA dehydrogenase (dodecanoyl-CoA) (EC 1.3.99.3), encoded by WP_042056589.1.
- (S)-3-Hydroxydodecanoyl-CoA ⇌ Trans-Dodec-2-enoyl-CoA + H2O in the cytosol. 3-hydroxyacyl-CoA dehydratase (3-hydroxydodecanoyl-CoA) (EC 4.2.1.74), no gene assigned.
- FAD + Stearoyl-CoA (n-C18:0CoA) ⇌ FADH2 + Trans-Octadec-2-enoyl-CoA in the cytosol. Acyl-CoA dehydrogenase (octadecanoyl-CoA), encoded by WP_042056589.1.
- Octadecenoyl-CoA (n-C18:1CoA) ⇌ Trans-Octadec-2-enoyl-CoA in the cytosol. 3-cis-2-trans-enoyl-CoA isomerase (EC 5.3.3.8), no gene assigned.
- (S)-3-Hydroxyoctadecanoyl-CoA ⇌ H2O + Trans-Octadec-2-enoyl-CoA in the cytosol. 3-hydroxyacyl-CoA dehydratase (3-hydroxyoctadecanoyl-CoA) (EC 4.2.1.134), no gene assigned.
- 3-Oxododecanoyl-CoA + H+ + NADH ⇌ (S)-3-Hydroxydodecanoyl-CoA + NAD+ in the cytosol. 3-hydroxyacyl-CoA dehydrogenase (3-oxododecanoyl-CoA) (EC 1.1.1.35), encoded by WP_042061297.1 or WP_081797427.1.
- 3-Oxooctadecanoyl-CoA + H+ + NADH ⇌ (S)-3-Hydroxyoctadecanoyl-CoA + NAD+ in the cytosol. 3-hydroxyacyl-CoA dehydrogenase (3-oxooctadecanoyl-CoA), peroxisomal (EC 1.1.1.35), encoded by WP_042061297.1.
- H2O + 0.02 CDPdiacylglycerol (E coli) → CMP + 2 H+ + 0.02 Phosphatidate (E.coli) in the cytosol. CDP-Diacylglycerol pyrophostatase (Ecoli), no gene assigned.
- CTP + H+ + 0.02 Phosphatidate (E.coli) ⇌ Diphosphate + 0.02 CDPdiacylglycerol (E coli) in the cytosol. CDP-Diacylglycerol synthetase (Ecoli), encoded by WP_042062023.1.

Subsystem: Membrane Lipid Metabolism